Pyruvate fermentation to lactate in Secundilactobacillus paracollinoides

Class: Fermentation. Proteins placed by automatic annotation (unreviewed entries).

Sub-pathway: (S)-lactate from pyruvate
Step 1 of 1: L-lactate dehydrogenase (EC 1.1.1.27). Genes: ldh (AYR63_00520, A0A1B2IUR0)
  (S)-lactate + NAD(+) = pyruvate + NADH + H(+) [RHEA:23444]
